Pathway: Methane metabolism - Thermoleptolyngbya sichuanensis
KEGG pathway theu00680
Organism: Thermoleptolyngbya sichuanensis (Prokaryotes > Bacteria > Cyanobacteriota > Thermoleptolyngbya)
The steps and any description are KEGG's general ones. This genome's genes are matched to them by orthology.
Class: Metabolism > Energy metabolism

Methane is metabolized principally by methanotrophs and methanogens in the global carbon cycle. Methanotrophs consume methane as the only source of carbon, while methanogens produce methane as a metabolic byproduct. Methylotrophs, which are microorganisms that can obtain energy for growth by oxidizing one-carbon compounds, such as methanol and methane, are situated between methanotrophs and methanogens. Methanogens can obtain energy for growth by converting a limited number of substrates to methane under anaerobic conditions. Three types of methanogenic pathways are known: CO2 to methane, methanol to methane, and acetate to methane. Methanogens use 2-mercaptoethanesulfonate (CoM; coenzyme M) as the terminal methyl carrier in methanogenesis and have four enzymes for CoM biosynthesis. Coenzyme B-Coenzyme M heterodisulfide reductase (Hdr), requiring for the final reaction steps of methanogenic pathway, is divided into two types: cytoplasmic HdrABC in most methanogens and membrane-bound HdrED in Methanosarcina species. In methanotrophs and methyltrophs methane is oxidized to form formaldehyde, which is at the diverging point for further oxidation to CO2 for energy source and assimilation for biosynthesis. There are three pathways that convert formaldehyde to C2 or C3 compounds: serine pathway, ribulose monophosphate pathway, and xylulose monophosphate pathway. The first two pathways are found in prokaryotes and the third is found in yeast. As a special case of methylotrophs, various amines can be used as carbon sources in trimethylamine metabolism.

Formaldehyde assimilation, xylulose monophosphate pathway (module M00344, partly present):
(1) Formaldehyde => Glycerone. Reaction R01440. No gene is listed for this step.
(2) Glycerone => Glycerone phosphate. Reaction R01011. No gene is listed for this step.
(3) Glycerone phosphate <=> D-Fructose 1,6-bisphosphate. D-Fructose 1,6-bisphosphate <=> Glycerone phosphate + D-Glyceraldehyde 3-phosphate (R01068, EC 4.1.2.13). Catalysed by fructose-bisphosphate aldolase, class II: fba (HPC62_14920).
(4) D-Fructose 1,6-bisphosphate => D-Fructose 6-phosphate. D-Fructose 1,6-bisphosphate + H2O <=> D-Fructose 6-phosphate + Orthophosphate (R00762, EC 3.1.3.11). Catalysed by fructose-1,6-bisphosphatase I: fbp (HPC62_02845); fructose-1,6-bisphosphatase II / sedoheptulose-1,7-bisphosphatase: glpX (HPC62_08460).

Further reactions:
  Glycine => L-Serine. 5,10-Methylenetetrahydrofolate + Glycine + H2O <=> Tetrahydrofolate + L-Serine (R00945, EC 2.1.2.1). Catalysed by glycine hydroxymethyltransferase: HPC62_00945.
  2-Phospho-D-glycerate <=> Phosphoenolpyruvate. 2-Phospho-D-glycerate <=> Phosphoenolpyruvate + H2O (R00658, EC 4.2.1.11). Catalysed by enolase 1/2/3: eno (HPC62_00430).
  Phosphoenolpyruvate => Oxaloacetate. Orthophosphate + Oxaloacetate <=> H2O + Phosphoenolpyruvate + CO2 (R00345, EC 4.1.1.31). Catalysed by phosphoenolpyruvate carboxylase: ppc (HPC62_10735).
  Oxaloacetate => (S)-Malate. (S)-Malate + NAD+ <=> Oxaloacetate + NADH + H+ (R00342, EC 1.1.1.37). Catalysed by malate dehydrogenase: mdh (HPC62_11220).
  Acetate <=> Acetyl phosphate. ATP + Acetate <=> ADP + Acetyl phosphate (R00315, EC 2.7.2.1). Catalysed by acetate kinase: HPC62_20095.
  Acetyl phosphate <=> Acetyl-CoA. Acetyl-CoA + Orthophosphate <=> CoA + Acetyl phosphate (R00230, EC 2.3.1.8). Catalysed by phosphate acetyltransferase: pta (HPC62_05055).
  Acetate <=> Acetyl-CoA. ATP + Acetate + CoA <=> AMP + Diphosphate + Acetyl-CoA (R00235, EC 6.2.1.1). Catalysed by acetyl-CoA synthetase: acs (HPC62_02000).
  5-Amino-6-(1-D-ribitylamino)uracil => 5-Amino-5-(4-hydroxybenzyl)-6-(D-ribitylimino)-5,6-dihydrouracil. 5-Amino-6-(1-D-ribitylamino)uracil + L-Tyrosine + S-Adenosyl-L-methionine <=> 5-Amino-5-(4-hydroxybenzyl)-6-(D-ribitylimino)-5,6-dihydrouracil + Iminoglycine + L-Methionine + 5'-Deoxyadenosine (R12161, EC 2.5.1.147). Catalysed by 5-amino-6-(D-ribitylamino)uracil---L-tyrosine 4-hydroxyphenyl transferase: cofH (HPC62_14945).
  5-Amino-5-(4-hydroxybenzyl)-6-(D-ribitylimino)-5,6-dihydrouracil => 7,8-Didemethyl-8-hydroxy-5-deazariboflavin. 5-Amino-5-(4-hydroxybenzyl)-6-(D-ribitylimino)-5,6-dihydrouracil + S-Adenosyl-L-methionine <=> 7,8-Didemethyl-8-hydroxy-5-deazariboflavin + Ammonia + L-Methionine + 5'-Deoxyadenosine (R12162, EC 4.3.1.32). Catalysed by 7,8-didemethyl-8-hydroxy-5-deazariboflavin synthase: cofG (HPC62_10945).
  (2R)-O-Phospho-3-sulfolactate => (2R)-3-Sulfolactate. (2R)-O-Phospho-3-sulfolactate + H2O <=> (2R)-3-Sulfolactate + Orthophosphate (R05789, EC 3.1.3.71). Catalysed by 2-phosphosulfolactate phosphatase: HPC62_19745.
  (2R)-3-Sulfolactate => 3-Sulfopyruvate. (2R)-3-Sulfolactate + NAD+ <=> 3-Sulfopyruvate + NADH + H+ (R07136, EC 1.1.1.37). Catalysed by malate dehydrogenase: mdh.
  3-Phospho-D-glycerate => 3-Phosphonooxypyruvate. 3-Phospho-D-glycerate + NAD+ <=> 3-Phosphonooxypyruvate + NADH + H+ (R01513, EC 1.1.1.95). Catalysed by D-3-phosphoglycerate dehydrogenase / 2-oxoglutarate reductase: HPC62_05385.
  L-Serine => 5,10-Methylenetetrahydromethanopterin. L-Serine + 5,6,7,8-Tetrahydromethanopterin <=> 5,10-Methylenetetrahydromethanopterin + Glycine + H2O (R09099, EC 2.1.2.1). Catalysed by glycine hydroxymethyltransferase: HPC62_00945.
  2-Phospho-D-glycerate <=> 3-Phospho-D-glycerate (R01518, EC 5.4.2.11, 5.4.2.12). Catalysed by 2,3-bisphosphoglycerate-dependent phosphoglycerate mutase: HPC62_15670; 2,3-bisphosphoglycerate-independent phosphoglycerate mutase: HPC62_07590.
  Pyruvate => Phosphoenolpyruvate. ATP + Pyruvate + H2O <=> AMP + Phosphoenolpyruvate + Orthophosphate (R00199, EC 2.7.9.2). Catalysed by pyruvate, water dikinase: HPC62_00415, HPC62_14585, ppsA (HPC62_18705).
  Trimethylamine => Trimethylamine N-oxide. Trimethylamine + NADPH + H+ + Oxygen <=> Trimethylamine N-oxide + NADP+ + H2O (R05623, EC 1.14.13.148). Catalysed by trimethylamine monooxygenase: HPC62_19245.
  Trimethylamine N-oxide => Dimethylamine. Trimethylamine N-oxide <=> Dimethylamine + Formaldehyde (R02512, EC 4.1.2.32). Catalysed by trimethylamine-oxide aldolase: HPC62_19235.
